A KEGG organism pathway
Organism: Treponema pallidum subsp. pallidum Nichols (Prokaryotes > Bacteria > Spirochaetota > Treponema)
Genes are placed on KEGG's reference pathway by orthology. The organism may not use every step.

Interactions and regulation (reference wiring, genes placed by orthology):
Nitrogen is linked to TP_0755 [ptsN]/TP_0085 [ptsN] (relation type not given).

Genes:
TP_0589: phosphocarrier protein HPr (ptsH) [K02784]
TP_0755: PTS system, nitrogen regulatory IIA component (ptsN-2) [K02806; EC 2.7.1.-]
TP_0085: PTS system, nitrogen regulatory IIA component (ptsN-1) [K02806; EC 2.7.1.-]

This pathway is Phosphotransferase system (PTS) - Treponema pallidum subsp. pallidum Nichols.
KEGG pathway tpa02060
Class: Environmental Information Processing > Membrane transport

The phosphoenolpyruvate (PEP)-dependent phosphotransferase system (PTS) is a major mechanism used by bacteria for uptake of carbohydrates, particularly hexoses, hexitols, and disaccharides, where the source of energy is from PEP. The PTS consists of two general components, enzyme I (EI) and histidine phosphocarrier protein (HPr), and of membrane-bound sugar specific permeases (enzymes II). Each enzyme II (EII) complex consists of one or two hydrophobic integral membrane domains (domains C and D) and two hydrophilic domains (domains A and B). EII complexes may exist as distinct proteins or as a single multidomain protein. The PTS catalyzes the uptake of carbohydrates and their conversion into their respective phosphoesters during transport. There are four successive phosphoryl transfers in the PTS. Initial autophosphorylation of EI, using PEP as a substrate, is followed by transfer of the phosphoryl group from EI to HPr. EIIA catalyzes the self-phosphoryl transfer from HPr after which the phosphoryl group is transferred to histidine or cysteine residues of EIIB. The sugar is transported through the membrane-bound EIIC and is phosphorylated by the appropriate sugar-specific EIIB.
